DNA replication - Roseivivax sp. THAF197b
KEGG pathway rot03030
Organism: Roseivivax sp. THAF197b (Prokaryotes > Bacteria > Alphaproteobacteria > Roseivivax)
Genes are placed on KEGG's reference pathway by orthology. The organism may not use every step.
Class: Genetic Information Processing > Replication and repair

Genes
polC (FIV09_09665): DNA polymerase III PolC-type [K02342; EC 2.7.7.7]
dnaQ (FIV09_17975): DNA polymerase III subunit epsilon [K02342; EC 2.7.7.7]
dnaE2 (FIV09_15295): DNA polymerase III subunit alpha [K02337; EC 2.7.7.7]
dnaX1 (FIV09_04425): DNA polymerase III subunit tau [K02343; EC 2.7.7.7]
dnaX2 (FIV09_12315): DNA polymerase III subunit tau [K02341; EC 2.7.7.7]
FIV09_16610: DNA polymerase III subunit delta [K02340; EC 2.7.7.7]
FIV09_08050: DNA polymerase III subunit chi [K02339; EC 2.7.7.7]
dnaN (FIV09_00010): DNA polymerase III subunit beta [K02338; EC 2.7.7.7]
dnaB (FIV09_07625): Replicative DNA helicase [K02314; EC 5.6.2.3]
dnaG (FIV09_13530): DNA primase [K02316; EC 2.7.7.101]
ssb (FIV09_10815): Single-stranded DNA-binding protein [K03111]
rnhA (FIV09_00905): Ribonuclease HI [K03469; EC 3.1.26.4]
rnhB (FIV09_15505): Ribonuclease HII [K03470; EC 3.1.26.4]
polA (FIV09_17075): DNA polymerase I [K02335; EC 2.7.7.7]
ligA (FIV09_05395): DNA ligase [K01972; EC 6.5.1.2]
